Inositol phosphate metabolism in Paenibacillus phocaensis DSM 101777
Subsystem of AGORA2 Paenibacillus phocaensis DSM 101777, a genome-scale metabolic model of Paenibacillus phocaensis DSM 101777, version 2.01. It holds 5 reactions and 14 genes.
Reactions are grouped by the subsystem they have in other AGORA2 strains.

reaction | equation | compartment | EC | gene rule | PMID
Myo-Inositol 1-Phosphatase | H2O + 1D-myo-inositol 1-phosphate(2-) -> myo-inositol + phosphate | cytoplasm | 3.1.3.25 | BN3795_RS00295 | -
inositol 2 dehydrogenase | myo-inositol + NAD+ -> 2-Inosose + H+ + NADH | cytoplasm | 1.1.1.18 | BN3795_RS06690 or BN3795_RS18520 or BN3795_RS11850 or BN3795_RS15215 or BN3795_RS18520 or BN3795_RS06690 or BN3795_RS15215 or BN3795_RS11850 or BN3795_RS15200 or BN3795_RS23140 or BN3795_RS13355 or BN3795_RS01480 or BN3795_RS01405 or BN3795_RS18735 or BN3795_RS23150 | -
2-Inosose dehydratase | 2-Inosose -> D-2,3-Diketo 4-deoxy-epi-inositol + H2O | cytoplasm | 4.2.1.44 | BN3795_RS15015 or BN3795_RS13350 | -
Myo-Inositol 3-Phosphatase | H2O + 1D-myo-inositol 3-phosphate(2-) -> myo-inositol + phosphate | cytoplasm | 3.1.3.25 | BN3795_RS00295 | -
Myo-Inositol 4-Phosphatase | H2O + 1D-myo-inositol 4-phosphate(2-) -> myo-inositol + phosphate | cytoplasm | 3.1.3.25 | BN3795_RS00295 | -

Genes: BN3795_RS15015, BN3795_RS13350, BN3795_RS06690, BN3795_RS18520, BN3795_RS11850, BN3795_RS15215, BN3795_RS15200, BN3795_RS23140, BN3795_RS13355, BN3795_RS01480, BN3795_RS01405, BN3795_RS18735, BN3795_RS23150, BN3795_RS00295